MapMan bin: Photosynthesis > photophosphorylation > chlororespiration > NADH dehydrogenase-like (NDH) complex > subcomplex B > component PnsB5/NDH18
Species: Brassica rapa
Database: MapMan bin assignment (PLAZA 5.0)
Identifier: 1.1.8.1.3.5
Parent bin: Photosynthesis > photophosphorylation > chlororespiration > NADH dehydrogenase-like (NDH) complex > subcomplex B

Genes assigned to this bin (1):
- BraA02t07833Z
